# Helicobacter pylori F32

Carbohydrate-active enzymes of this genome, by CAZy family (locus or protein name [GenBank protein]).
Taxonomy ID: 102608
Lineage: cellular organisms; Bacteria; Pseudomonadati; Campylobacterota; Epsilonproteobacteria; Campylobacterales; Helicobacteraceae; Helicobacter; Helicobacter pylori
Glycoside Hydrolases (GH) in 4 proteins; GlycosylTransferases (GT) in 29 proteins; Carbohydrate Esterases (CE) in 1 proteins; Carbohydrate-Binding Modules (CBM) in 1 proteins

GH23 (1): HPF32_0674 [BAJ58256.1]
GH23+CBM50 (1): HPF32_1478 (DniR) [BAJ59060.1]
GH24 (1): HPF32_0966 (fragment) [BAJ58548.1]
GH33 (1): HPF32_0555 [BAJ58137.1]
GT2 (1): HPF32_0114 [BAJ57696.1]
GT4 (1): HPF32_0371 (CapJ) [BAJ57953.1]
GT8 (6): HPF32_1302 [BAJ58884.1]; HPF32_0168 (Rfaj-1) [BAJ57750.1]; HPF32_1041 [BAJ58623.1]; HPF32_1042 [BAJ58624.1]; HPF32_0217 (short fragment) [BAJ57799.1]; HPF32_0216 (fragment) [BAJ57798.1]
GT9 (4): HPF32_0288 (WaaC) [BAJ57870.1]; HPF32_1212 [BAJ58794.1]; HPF32_1124 (WaaF) [BAJ58706.1]; HPF32_0852 [BAJ58434.1]
GT10 (2): HPF32_0329 (FucT) [BAJ57911.1]; HPF32_0668 (fragment) [BAJ58250.1]
GT11 (2): HPF32_0106 (fragment) [BAJ57688.1]; HPF32_0105 (fragment) [BAJ57687.1]
GT19 (1): HPF32_0833 (LpxB) [BAJ58415.1]
GT25 (4): HPF32_0794 [BAJ58376.1]; HPF32_0593 [BAJ58175.1]; HPF32_0772 [BAJ58354.1]; HPF32_0594 (fragment) [BAJ58176.1]
GT28 (1): HPF32_1090 (MurG) [BAJ58672.1]
GT30 (1): HPF32_0402 (WaaA) [BAJ57984.1]
GT51 (1): HPF32_0572 (Pbp-1A) [BAJ58154.1]
GT82 (1): HPF32_0227 (fragment) [BAJ57809.1]
GT119 (2): HPF32_0709 (Ftsw_1) [BAJ58291.1]; HPF32_1467 (FtsW) [BAJ59049.1]
GT121 (1): HPF32_0900 [BAJ58482.1]
GTnc (1): HPF32_0978 (fragment) [BAJ58560.1]
CE11 (1): HPF32_0913 (LpxC) [BAJ58495.1]